A KEGG organism pathway
Organism: Prionailurus viverrinus (fishing cat) (Eukaryotes > Animals > Mammals > Carnivora)
Derived from the reference map by orthology, which does not show that the pathway is active here.

[Interactions and regulation (reference wiring, genes placed by orthology)]
RET/CCDC6/NCOA4 acts indirectly on HRAS/KRAS/NRAS.
HRAS/KRAS/NRAS activates BRAF.
BRAF activates MAP2K1/MAP2K2 by phosphorylation.
MAP2K1/MAP2K2 activates MAPK1/MAPK3 by phosphorylation.
NTRK1 group (NTRK1, TPM3, TPR, TFG) acts indirectly on HRAS/KRAS/NRAS.
PPARG/PAX8 binds RXRA/RXRB/RXRG.
TP53 has lost its interaction with CDKN1A, GADD45B/GADD45G/GADD45A, BAX, BAK1, DDB2 and POLK.
CTNNB1 dissociates from CDH1/125158859 [CDH1].
CTNNB1 activates TCF7 group (TCF7, TCF7L1, TCF7L2, LEF1).
TCF7 group induces expression of MYC and CCND1.

[Genes]
CTNNB1 (125174795): catenin beta-1 [K02105]
BAX (125152529): apoptosis regulator BAX [K02159]
TCF7 (125154231): transcription factor 7 isoform X1 [K02620]
HRAS (125146782): GTPase HRas isoform X1 [K02833]
NTRK1 (125155826): high affinity nerve growth factor receptor [K03176; EC 2.7.10.1]
POLK (125157236): DNA polymerase kappa [K03511; EC 2.7.7.7]
BRAF (125152888): serine/threonine-protein kinase B-raf isoform X1 [K04365; EC 2.7.11.1]
MAP2K1 (125167652): dual specificity mitogen-activated protein kinase kinase 1 [K04368; EC 2.7.12.2]
MAP2K2 (125149335): dual specificity mitogen-activated protein kinase kinase 2 [K04369; EC 2.7.12.2]
MAPK1 (125149069): mitogen-activated protein kinase 1 [K04371; EC 2.7.11.24]
MAPK3 (125154521): mitogen-activated protein kinase 3 isoform X1 [K04371; EC 2.7.11.24]
MYC (125156689): myc proto-oncogene protein [K04377]
GADD45B (125148154): growth arrest and DNA damage-inducible protein GADD45 beta [K04402]
GADD45G (125150419): growth arrest and DNA damage-inducible protein GADD45 gamma [K04402]
GADD45A (125173744): growth arrest and DNA damage-inducible protein GADD45 alpha [K04402]
TP53 (125151405): cellular tumor antigen p53 [K04451]
TCF7L1 (125162247): transcription factor 7-like 1 isoform X1 [K04490]
TCF7L2 (125147670): transcription factor 7-like 2 isoform X1 [K04491]
LEF1 (125163472): lymphoid enhancer-binding factor 1 isoform X1 [K04492]
CCND1 (125176918): G1/S-specific cyclin-D1 [K04503]
RET (125148237): proto-oncogene tyrosine-protein kinase receptor Ret isoform X1 [K05126; EC 2.7.10.1]
CDH1 (125153351): cadherin-1 [K05689]
125158859: LOW QUALITY PROTEIN: cadherin-1-like [K05689]
CDKN1A (125166021): cyclin-dependent kinase inhibitor 1 [K06625]
KRAS (125170295): GTPase KRas [K07827]
NRAS (125171937): GTPase NRas [K07828]
RXRA (125149938): retinoic acid receptor RXR-alpha isoform X1 [K08524]
RXRB (125165811): retinoic acid receptor RXR-beta isoform X1 [K08525]
RXRG (125155818): retinoic acid receptor RXR-gamma isoform X1 [K08526]
PPARG (125154732): peroxisome proliferator-activated receptor gamma isoform X1 [K08530]
CCDC6 (125147905): coiled-coil domain-containing protein 6 isoform X1 [K09288]
NCOA4 (125147817): nuclear receptor coactivator 4 isoform X1 [K09289]
TPM3 (125155798): tropomyosin alpha-3 chain isoform X1 [K09290]
TPR (125154966): nucleoprotein TPR isoform X1 [K09291]
TFG (125174874): protein TFG isoform X1 [K09292]
PAX8 (125162269): paired box protein Pax-8 [K09293]
DDB2 (125176371): DNA damage-binding protein 2 isoform X1 [K10140]
BAK1 (125166045): bcl-2 homologous antagonist/killer [K14021]

This pathway is Thyroid cancer - Prionailurus viverrinus (fishing cat).
KEGG pathway pviv05216
Class: Human Diseases > Cancer: specific types

Thyroid cancer is the most common endocrine malignancy and accounts for the majority of endocrine cancer- related deaths each year. More than 95% of thyroid carcinomas are derived from follicular cells. Their behavior varies from the indolent growing, well-differentiated papillary and follicular carcinomas (PTC and FTC, respectively) to the extremely aggressive undifferentiated carcinoma (UC). Somatic rearrangements of RET and TRK are almost exclusively found in PTC and may be found in early stages. The most distinctive molecular features of FTC are the prominence of aneuploidy and the high prevalence of RAS mutations and PAX8-PPAR{gamma} rearrangements. p53 seems to play a crucial role in the dedifferentiation process of thyroid carcinoma.
